L-cysteine biosynthesis in Massilia glaciei

Class: Amino-acid biosynthesis. Proteins placed by automatic annotation (unreviewed entries).

Sub-pathway: L-cysteine from L-serine
Step 2 of 2: cysteine synthase (EC 2.5.1.47). Genes: C7C56_006430 (A0A2U2I4H6), cysK (C7C56_003585, A0A2U2I5S2)
  O-acetyl-L-serine + hydrogen sulfide = L-cysteine + acetate [RHEA:14829]
